Target: Src
Organism: Rattus norvegicus (translated from human by orthology)
Identifier: Q9WUD9
Protein name: Proto-oncogene tyrosine-protein kinase Src

Regulation collected from pathway and interaction resources:
- Gsk3b activates (majority of sources) or inhibits Src [NetworKIN, PhosphoSite, SIGNOR, Sparser; PMID 17570479, 11278940, 11304462, 11600431, 11804588, 11940607, 12084011, 12223349, 12368297, 12473651, 12606547, 12753909, 12771140, 12869650, 14661060, 14720123, 15034138, 15143062, 15301956, 15485877, 15564375, 15777801, 15817476, 15958584, 16002577, 16317717, 16410281, 16491114, 17148760, 17190831, 17234774, 17632516, 18056643, 18069897, 18176934, 18211905, 18362147, 18922892, 19014372, 19682241, 19923279, 20433855, 2136766, 21399663, 21525036, 21725358, 21798346, 21810913, 21873224, 21994943, 22898603, 23159740, 23471971, 23548906, 23804646, 23874912, 24339867, 24358106, 24609268, 24632723, 24931162, 24981431, 25071020, 25275301, 25585026, 25625869, 25779657, 25860930, 25867068, 25947380, 26037143, 26091350, 26175493, 26918609, 26923594, 26956044, 27022017, 27101103, 27698945, 27819673, 27838434, 27926483, 29464048, 29531159, 30095367, 31973024, 32002121, 32539222, 33761359, 33767439, 33903122, 33941853, 34148056, 34233189, 34240802, 34335982, 34788612, 34856074, 7578094, 33388549]
- Csk (Tyrosine-protein kinase CSK) inhibits (majority of sources) or activates Src [Adhesome, BioGRID, CA1, Cui2007, HINT, HPRD, Kinexus, NCI-PID, PhosphoNetworks, PhosphoPoint, PhosphoSite, REACH, RLIMS-P, SIGNOR, Sparser, Wang, dbPTM, iPTMnet, phosphoELM; PMID 10592173, 1383688, 14665621, 17525734, 7513429, 7687537, 12387813, 7678701, 9208935, 10698938, 12468645, 3103926, 10838156, 11007482, 11489946, 14967142, 15363460, 15845350, 16168436, 16227616, 16537894, 18614016, 19827767, 20337577, 20525307, 20657842, 21442427, 21632985, 21940449, 22323292, 22689825, 22823952, 23159740, 23378895, 23571270, 24632723, 25372749, 25523213, 26030592, 26234813, 26453921, 26751575, 26868366, 27294960, 27391443, 27888154, 28178691, 28326224, 28784162, 28974561, 30899760, 31287657, 32069833, 32132891, 33079227, 7592628, 7680927, 9363641, 9523754, 19369195, 19534553, 7525268]
- Src (Proto-oncogene tyrosine-protein kinase Src) activates (majority of sources) or inhibits Src [BioGRID, ELM, HINT, HPRD, HPRD-phos, Kinexus, LMPID, NetPath, PhosphoSite, SIGNOR, SPIKE, dbPTM, iPTMnet, phosphoELM; PMID 12606547, 14670955, 10360179, 7527393, 9024657, 9636054, 11078745, 14993658, 15456896, 16168436, 16492148, 17170700, 17254967, 19789182, 21335603, 21911421, 23169783, 24292070, 29434030, 31420536, 31745227, 32509799, 32917811, 35613471, 37848415, 38248139, 9174343, 14661060, 15466214, 17016520, 17389395, 19664994, 9988270, 10698938, 11278940, 11804588, 12753909, 15489898, 17081983, 17192257, 3103925, 6273838, 7578094, 9655255, 10358079, 10635328, 11032808, 12464621, 12707358, 14963038, 15504032, 17275257, 18835089, 19625610, 7520444, 9582023, 9792645, 8755732, 18088087, 18936167]
- Ptk2 activates Src [Adhesome, BioGRID, CA1, CancerCellMap, Cui2007, HINT, HPRD, IntAct, KEGG, Li2012, Lit-BM-17, NCI-PID, NetPath, PhosphoPoint, REACH, RLIMS-P, SIGNOR, SPIKE, Sparser, Wang; PMID 10085298, 10592173, 10931187, 11119718, 11980671, 12387730, 12558988, 12615911, 16291744, 16966330, 17525734, 18233957, 18464795, 18560762, 21266176, 21855630, 23065768, 7505391, 7529876, 9148935, 9822703, 12110680, 21034468, 22402981, 8816475, 11927607, 7997267, 8054685, 8941336, 9507031, 25241761, 25814554, 32814053, 23242524, 18814027, 19625610, 15277544, 15485841, 16679515, 17828307, 18452157, 20955590, 22766276, 25724666, 28213315, 29036202, 31246957, 31940873, 32352989, 35257717, 16713569]
- Egfr activates Src [BioGRID, CancerCellMap, Cui2007, HINT, HPRD, InnateDB, IntAct, KEGG, KEGG-MEDICUS, Li2012, Lit-BM-17, NetPath, PhosphoPoint, REACH, RLIMS-P, SPIKE, Sparser, Wang; PMID 10971656, 8845374, 10075741, 17284441, 20624308, 20935677, 21278788, 22227249, 22973453, 24658140, 25402006, 28065597, 7527393, 7797556, 11983694, 14963038, 31980649, 35512704, 10358079, 10777553, 17158602, 20333651, 21268077, 21573184, 23175185, 24189400, 19625610, 14760089, 18460189, 22957061, 23942551, 25303742, 26549523, 16713569]
- Cbl inhibits Src [Adhesome, BioGRID, DOMINO, HINT, HPRD, IntAct, LMPID, Lit-BM-17, REACH, SIGNOR, SPIKE; PMID 10829062, 11994282, 12941616, 16636290, 17094785, 17141222, 18273061, 8621719, 8635998, 8849724, 9013636, 15135048, 18996392, 31120930, 7782294, 11448952, 15737992, 19861161, 22203672, 19489726, 12907674, 16713569]
- Esr1 activates Src [BioGRID, Cui2007, HINT, HPRD, IntAct, KEGG, KEGG-MEDICUS, Li2012, Lit-BM-17, NetPath, Wang; PMID 15784253, 10454579, 11013076, 12630920, 12736255, 14766010, 14963108, 15140878, 16957778, 17043237, 17284441, 17363140, 17627277, 17921256, 18451880, 22328528, 23065768, 24498420, 7539106, 15020686, 17400812, 11032808]
- Prkcd activates or inhibits Src [ACSN, HPRD, KEGG, Kinexus, PhosphoPoint, PhosphoSite, REACH, SIGNOR, SPIKE, Sparser, Wang, iPTMnet, phosphoELM; PMID 11313945, 11447289, 11940581, 12040186, 12845332, 14585353, 15567848, 16488589, 17496910, 19568798, 19615955, 21386996, 6321473, 8321321, 15337529, 9148947, 18069897, 23702846, 26700818, 15851033]
- Prkca inhibits (majority of sources) or activates Src [ACSN, Adhesome, HPRD, HPRD-phos, NetworKIN, PhosphoPoint, PhosphoSite, SIGNOR, Wang, iPTMnet, phosphoELM; PMID 11313945, 11447289, 11940581, 12040186, 12845332, 14585353, 15567848, 16488589, 17496910, 19568798, 19615955, 21386996, 6321473, 8321321, 10527887, 2996780, 17570479, 2136766]
- Ptpn1 (Tyrosine-protein phosphatase non-receptor type 1) activates (majority of sources) or inhibits Src [Adhesome, BioGRID, DEPOD, DOMINO, HINT, HPRD, HPRD-phos, InnateDB, IntAct, Kinexus, Lit-BM-17, NCI-PID, REACH, Reactome, SIGNOR, SPIKE, Sparser, Wang; PMID 11007774, 12857726, 15866871, 16115959, 1646596, 16537444, 17092689, 17974954, 9600099, 24387659, 12468645, 8647855, 9261115, 10698938, 11346638, 18332219, 25585026, 32098194]
- Ptpra activates or inhibits Src [Adhesome, CA1, Cui2007, DEPOD, ELM, HINT, HPRD, HPRD-phos, IntAct, Kinexus, NCI-PID, REACH, SIGNOR, Wang; PMID 10698938, 11923305, 20158519, 7518772, 7691597, 9535845, 33961781, 10787408, 12468645, 15588985, 8647855, 9261115, 10228160, 11238661, 16227616, 17974954, 28656243]
- Prkcz (Protein kinase C zeta type) inhibits Src [ACSN, HPRD, PhosphoPoint, SPIKE; PMID 11313945, 11447289, 11940581, 12040186, 12845332, 14585353, 15567848, 16488589, 17496910, 19568798, 19615955, 21386996, 6321473, 8321321, 10527887, 16189514]
- Ptk2b (Protein-tyrosine kinase 2-beta) activates Src [Adhesome, CA1, CancerCellMap, Cui2007, ELM, HINT, HPRD, InnateDB, IntAct, KEGG-MEDICUS, Li2012, NCI-PID, NetPath, SPIKE, TCRcuration, Wang; PMID 10329689, 10521452, 10777553, 11149930, 11274221, 12345678, 14739300, 14963038, 19380485, 8849729, 9556630, 9560226, 10867021, 16713569, 23109003, 9148935]
- Tgfb1 (Transforming growth factor beta-1 proprotein) acts on Src [ACSN, REACH, Sparser; PMID 16039586, 16099633, 17143292, 17496910, 19029934, 19171760, 19619488, 19734908, 22007144, 22203675, 22370635, 23343194, 19132220, 21829547, 25337707, 26877779]
- Bcar1 activates Src [Adhesome, BioGRID, ELM, HINT, HPRD, IntAct, Li2012, Lit-BM-17, Wang; PMID 10085298, 10487518, 10542110, 10739664, 11514617, 12397603, 12615911, 12972425, 17038317, 8070403, 17129785, 9360983, 21034468, 9148935, 15020686]
- Prkce inhibits (majority of sources) or activates Src [ACSN, HPRD, PhosphoPoint, Wang; PMID 11313945, 11447289, 11940581, 12040186, 12845332, 14585353, 15567848, 16488589, 17496910, 19568798, 19615955, 21386996, 6321473, 8321321, 11834516]
- Prkch (Protein kinase C eta type) inhibits (majority of sources) or activates Src [ACSN, HPRD, PhosphoPoint, Wang; PMID 11313945, 11447289, 11940581, 12040186, 12845332, 14585353, 15567848, 16488589, 17496910, 19568798, 19615955, 21386996, 6321473, 8321321, 8621384]
- Prkci (Protein kinase C iota type) inhibits Src [ACSN, HPRD, PhosphoPoint; PMID 11313945, 11447289, 11940581, 12040186, 12845332, 14585353, 15567848, 16488589, 17496910, 19568798, 19615955, 21386996, 6321473, 8321321, 11713277]
- Prkcb (Protein kinase C beta type) inhibits (majority of sources) or activates Src [ACSN, Wang; PMID 11313945, 11447289, 11940581, 12040186, 12845332, 14585353, 15567848, 16488589, 17496910, 19568798, 19615955, 21386996, 6321473, 8321321]
- Prkcg (Protein kinase C gamma type) inhibits (majority of sources) or activates Src [ACSN, Wang; PMID 11313945, 11447289, 11940581, 12040186, 12845332, 14585353, 15567848, 16488589, 17496910, 19568798, 19615955, 21386996, 6321473, 8321321]
- Prkcq inhibits (majority of sources) or activates Src [ACSN, Wang; PMID 11313945, 11447289, 11940581, 12040186, 12845332, 14585353, 15567848, 16488589, 17496910, 19568798, 19615955, 21386996, 6321473, 8321321]
- A6I5C4 acts on Src [BioGRID, HINT, HPRD, InnateDB, IntAct, Li2012, Lit-BM-17, NetPath, SPIKE, Wang; PMID 19903481, 16230374, 23065768, 24498420, 12210743, 11689445, 23397142, 25241761, 10487518, 19861161, 12933816, 17275257, 16713569]
- Cdh1 (Cadherin-1) activates Src [ACSN, BioGRID, Wang; PMID 16039586, 16099633, 17143292, 17496910, 19029934, 19171760, 19619488, 19734908, 22007144, 22203675, 22370635, 23343194, 10744074]
- Cdk5 (Cyclin-dependent kinase 5) activates Src [HPRD, HPRD-phos, Kinexus, PhosphoNetworks, PhosphoPoint, PhosphoSite, REACH, SIGNOR, Sparser, dbPTM, iPTMnet, phosphoELM; PMID 10544291, 18691976, 19415658, 17192257, 21442427, 27169346, 7488156, 9271228, 12801906, 29196663, 30963106, 33798451, 19369195]
- Ctnnb1 activates Src [ACSN, HPRD, Wang; PMID 16039586, 16099633, 17143292, 17496910, 19029934, 19171760, 19619488, 19734908, 22007144, 22203675, 22370635, 23343194, 11279024]
- Ctnnd1 activates Src [ACSN, HPRD, Wang; PMID 16039586, 16099633, 17143292, 17496910, 19029934, 19171760, 19619488, 19734908, 22007144, 22203675, 22370635, 23343194, 11382764]
- Tgfbr3 (Transforming growth factor beta receptor type 3) acts on Src [ACSN, REACH; PMID 16039586, 16099633, 17143292, 17496910, 19029934, 19171760, 19619488, 19734908, 22007144, 22203675, 22370635, 23343194, 25499979]
- A6J6G1 activates Src [Adhesome, Cui2007, HINT, HPRD, InnateDB, Li2012, NetPath, SPIKE, Wang; PMID 10329689, 1409579, 18840094, 26551075, 8939605, 9388490, 10482988, 9096689, 9710204, 10971656, 16189514, 7516469]
- Ctnnd2 acts on Src [ACSN; PMID 16039586, 16099633, 17143292, 17496910, 19029934, 19171760, 19619488, 19734908, 22007144, 22203675, 22370635, 23343194]
- Tgfbr2 (TGF-beta receptor type-2) acts on Src [ACSN; PMID 16039586, 16099633, 17143292, 17496910, 19029934, 19171760, 19619488, 19734908, 22007144, 22203675, 22370635, 23343194]
- Erbb2 activates Src [BEL-Large-Corpus, Cui2007, HINT, HPRD, IntAct, PhosphoPoint, REACH, Sparser, Wang; PMID 11940572, 19372587, 21075308, 22973453, 7797556, 7542762, 12753909, 16769082, 19617202, 19762712, 25412774]
- Sla inhibits Src [NCI-PID, Wang; PMID 10779329, 11074000, 16537894, 1696179, 18193084, 18799748, 2415973, 7477410, 7730365, 9425276, 9742401]
- A6JD04 activates Src [HPRD, KEGG, PhosphoPoint, PhosphoSite, SIGNOR, Sparser, Wang, iPTMnet, phosphoELM; PMID 11278940, 11804588, 14661060, 15489898, 17081983, 6273838, 7578094, 9988270, 15845350, 25412774]
- Pdgfrb (Platelet-derived growth factor receptor beta) activates Src [BioGRID, ELM, HINT, HPRD, Kinexus, PhosphoPoint, PhosphoSite, SIGNOR, SPIKE, Wang, iPTMnet, phosphoELM; PMID 18315570, 12706723, 7685273, 7687537, 7730365, 7678051, 2173144, 9010229, 15489898, 16189514]
- Egf activates Src [REACH, Sparser, Wang; PMID 15845350, 19481075, 21062671, 23349873, 24662916, 26446840, 27462789, 32098194, 34748042]
- A0A8I6GI01 activates (majority of sources) or inhibits Src [Adhesome, DEPOD, HINT, HPRD, KEGG-MEDICUS, Kinexus, Li2012, REACH, RLIMS-P, SIGNOR, Wang; PMID 14687660, 20308328, 18482983, 8959326, 10698938, 17974954, 18757826, 24632723]
- Plcg1 activates Src [Adhesome, HPRD, NetPath, SPIKE, Wang; PMID 7510703, 7682059, 8388373, 1689310, 8657103, 8885868, 18594017, 16713569]
- Prkaca activates Src [Adhesome, Cui2007, HPRD, HPRD-phos, Kinexus, PhosphoPoint, PhosphoSite, SIGNOR, Wang, iPTMnet, phosphoELM; PMID 11804588, 15546918, 2474754, 18088087, 19651622, 19664994, 20166139, 17081983]
- A0A8I6GK94 activates (majority of sources) or inhibits Src [DEPOD, KEGG-MEDICUS, NCI-PID, SIGNOR, Wang; PMID 15735685, 20345711, 10428027, 18936167, 22898603, 24583284, 26556953]
- Abl1 activates Src [Adhesome, DOMINO, HINT, HPRD, Lit-BM-17, PhosphoPoint, SPIKE; PMID 10500097, 10964922, 11494128, 11781820, 12522270, 17318191, 17474147]
- Cav1 activates Src [Adhesome, BioGRID, HPRD, KEGG, NetPath, SPIKE, Sparser; PMID 11075810, 8621645, 8910575, 8632005, 19625610, 25005359, 27170175]
- F8WG62 activates Src [HINT, HPRD, Li2012, Lit-BM-17, SPIKE; PMID 16854432, 17178840, 12052863, 7516469, 12595559, 16713569, 7592945]
- Itgb3 (Integrin beta-3) activates Src [Adhesome, HINT, HPRD, Sparser, Wang; PMID 10592173, 17353363, 18840695, 10896934, 23169783, 11723131, 16115959]
- Kdr activates Src [BioGRID, HINT, HPRD, IntAct, KEGG, Li2012, REACH, Wang; PMID 18194650, 12509223, 18377662, 18662404, 10455194, 16966330, 33726754]
- LOC100359916 activates Src [HINT, HPRD, Li2012, Lit-BM-17, SPIKE; PMID 16854432, 17178840, 12052863, 7516469, 12595559, 16713569, 7592945]
- Akt1 (RAC-alpha serine/threonine-protein kinase) activates Src [Adhesome, HPRD, InnateDB, Lit-BM-17, PhosphoPoint, REACH; PMID 11445557, 12600984, 18283331, 23242524, 25241761, 28075016]
- Fyn acts on Src [Adhesome, HINT, IntAct, NetworKIN, REACH, SPIKE, Wang; PMID 16966330, 19711372, 9169421, 33961781, 17570479, 23219913]
- Grb2 (Growth factor receptor-bound protein 2) activates Src [Adhesome, HPRD, REACH, SIGNOR, SPIKE, Wang; PMID 11964172, 12624098, 9016807, 25381250, 20554525, 16713569]
- Lyn (Tyrosine-protein kinase Lyn) acts on Src [Adhesome, HINT, IntAct, NetworKIN, Sparser; PMID 18070987, 9169421, 22581261, 32707033, 17570479, 26536590]
- Ptpn6 activates or inhibits Src [Adhesome, BioGRID, DEPOD, HINT, HPRD, HPRD-phos, InnateDB, SIGNOR, Wang; PMID 9261115, 14699166, 10871605, 12468645, 8647855, 17974954]
- A0A0G2JZE6 inhibits Src [Adhesome, CA1, HPRD, Lit-BM-17, MPPI, SPIKE, Wang; PMID 11279199, 12400005, 18596232, 9584165, 16189514]
- A6IW61 acts on Src [BioGRID, HINT, HPRD, NetPath, PhosphoPoint, SPIKE, Wang; PMID 12645577, 15456896, 15749833, 12707358, 17145710]
- A6J6S3 activates Src [Adhesome, BioGRID, Cui2007, HINT, HPRD, SPIKE, Wang; PMID 17353363, 7513017, 9389695, 15173175, 16189514]
- Cdk1 (Cyclin-dependent kinase 1) acts on Src [HPRD, Kinexus, NetworKIN, PhosphoSite, REACH, phosphoELM; PMID 17570479, 2470512, 12801906, 21442024, 30963106]
- Fgr (Tyrosine-protein kinase Fgr) acts on Src [HPRD, Li2012, PhosphoPoint, PhosphoSite, SIGNOR, iPTMnet, phosphoELM; PMID 12387813, 12468645, 7678701, 9208935, 3103926]
- Gnai2 (Guanine nucleotide-binding protein G(i) subunit alpha-2) activates Src [NCI-PID, TCRcuration, Wang; PMID 11160627, 10753828, 11007482, 23109003, 9722546]
- Hsp90aa1 (Heat shock protein HSP 90-alpha) activates Src [BioGRID, DIP, HINT, HPRD, IntAct, SPIKE, Wang; PMID 1310678, 16844778, 32707033, 18266962, 16189514]
- Matk acts on Src [HPRD, Kinexus, REACH, SPIKE, Sparser, iPTMnet; PMID 7530249, 10698938, 26453921, 27600824, 16189514]
- Met activates Src [BioGRID, HINT, HPRD, IntAct, KEGG, Li2012, Lit-BM-17, PhosphoPoint, Wang; PMID 9837958, 20624308, 24034250, 35405500, 24728074]
- Ptpn2 inhibits Src [Adhesome, DEPOD, HPRD, HPRD-phos, NCI-PID, REACH, SIGNOR, Sparser, Wang; PMID 15696169, 18948751, 27611995, 22080863, 33603165]
- Rapgef1 activates Src [Adhesome, DOMINO, SPIKE; PMID 10318861, 12734187, 14551197, 15320955, 17474147]
- A0A0G2K0I6 acts on Src [HINT, HPRD, InnateDB, REACH; PMID 16909109, 22648953, 16027153, 27381080]
- A0A0G2K514 activates or inhibits Src [Adhesome, HPRD, InnateDB, Wang; PMID 11389697, 7680654, 9683637, 9748248]
- A0A8I5ZY85 activates Src [Adhesome, HINT, HPRD, InnateDB, SPIKE; PMID 14688263, 15988003, 17591779, 16713569]
- Chka inhibits Src [REACH, SIGNOR, Sparser; PMID 15845350, 22823952, 26453921, 28784162]
- Crk (Adapter molecule crk) acts on Src [Adhesome, Lit-BM-17, Sparser, Wang; PMID 10962563, 12615911, 23397142, 19350053]
- Ddr2 activates Src [HPRD, REACH, SPIKE, SignaLink3; PMID 11884411, 16186108, 21288331, 23331499]
- Ephb2 activates Src [HINT, HPRD, Li2012, Lit-BM-17, PhosphoPoint, PhosphoSite, SIGNOR, SignaLink3, Wang; PMID 10644995, 9632142, 18713744, 23331499]
- Esr2 activates Src [HINT, HPRD, KEGG-MEDICUS, Lit-BM-17; PMID 11013076, 12630920, 12095943, 11032808]
- Gnai1 (Guanine nucleotide-binding protein G(i) subunit alpha-1) activates Src [Cui2007, SIGNOR, TCRcuration, Wang; PMID 11007482, 10753828, 23109003, 9722546]
- Gnai3 (Guanine nucleotide-binding protein G(i) subunit alpha-3) acts on Src [TCRcuration; PMID 10753828, 11007482, 23109003, 9722546]
- Pdpk1 activates Src [Adhesome, HPRD, PhosphoPoint, Wang; PMID 11481331, 12738763, 14585963, 16314505]
- Pecam1 activates Src [BioGRID, HINT, HPRD, Wang; PMID 10858437, 12775720, 10801826, 9162084]
- S1pr1 (Sphingosine 1-phosphate receptor 1) activates Src [NCI-PID, Wang; PMID 11230698, 11709084, 11726541, 17349748]
- A0A8I6A0U3 acts on Src [HPRD, REACH, SPIKE; PMID 11106497, 22957061, 16189514]
- A6HB98 acts on Src [HINT, REACH; PMID 10947077, 12024042, 34991250]
- A6I4M1 activates Src [Adhesome, BioGRID, HPRD, Li2012, SPIKE, Wang; PMID 11389730, 1717825, 16713569]
- Arrb1 activates Src [CA1, Cui2007, HINT, IntAct, KEGG, KEGG-MEDICUS, Wang; PMID 10753943, 16432186, 19202075]
- Asap1 activates Src [Adhesome, DOMINO, HINT, HPRD, IntAct, Lit-BM-17, SPIKE; PMID 9819391, 16636290, 17474147]
- Atp1a1 acts on Src [HINT, REACH; PMID 21278788, 33961781, 31114755]
- Axl activates Src [HINT, HPRD, KEGG, PhosphoPoint, PhosphoSite, SPIKE; PMID 22327215, 9178760, 16189514]
- B7SCI8 acts on Src [CancerCellMap, HINT, HPRD, NetPath, PhosphoPoint, SPIKE, Wang; PMID 10523831, 12878163, 7520444]
- Itgb1 activates Src [Adhesome, KEGG, REACH, Wang; PMID 10592173, 11723131, 30268477]
- Pik3ca (Phosphatidylinositol 4,5-bisphosphate 3-kinase catalytic subunit alpha isoform) activates Src [Adhesome, Wang; PMID 10592173, 10830300, 17275257]
- Ptn activates Src [NCI-PID, Wang; PMID 16908672, 8175719, 9553134]
- Ptpn21 activates Src [DEPOD, HINT, HPRD, SIGNOR; PMID 15143158, 38416831, 7519780]
- Ptpn23 acts on Src [DEPOD, NetPath, SPIKE; PMID 21724833, 18835089, 18662999]
- Ptpre activates Src [DEPOD, HPRD, SIGNOR; PMID 12598528, 15522235, 15845350]
- Was acts on Src [HINT, HPRD, Li2012, SPIKE; PMID 8805332, 8824280, 16713569]
- A0A8I6AQL1 activates Src [Adhesome, NetPath, Wang; PMID 10592173, 19910644]
- A0A8I6G2U9 acts on Src [HPRD, REACH; PMID 9687503, 26446840]
- A6K4V7 activates Src [SIGNOR, SignaLink3; PMID 9632142, 23331499]
- A6KSF8 acts on Src [DOMINO, HINT, PhosphoPoint, SPIKE; PMID 16273093, 22973453]
- Actn1 (Alpha-actinin-1) activates Src [Adhesome, HPRD, SPIKE, Wang; PMID 16291744, 17145710]
- Anxa1 activates Src [HPRD, SIGNOR, Wang; PMID 2457390, 24103589]
- Arhgap32 activates Src [Adhesome, SignaLink3; PMID 12454018, 23331499]
- Chuk acts on Src [CancerCellMap, HPRD, NetPath, PhosphoPoint, SPIKE, Wang; PMID 12707358, 17145710]
- Dgka acts on Src [HPRD, REACH, Sparser; PMID 15122338, 35131384]
- Dok4 activates Src [HPRD, SIGNOR, SignaLink3; PMID 12730241, 23331499]
- Efnb1 activates Src [HPRD, SPIKE, Wang; PMID 8878483, 16189514]
- Flna acts on Src [REACH, SPIKE; PMID 21660952, 20936779]
- Grk2 acts on Src [HPRD, PhosphoPoint, SPIKE; PMID 12624098, 16189514]
- Igf1r (Insulin-like growth factor 1 receptor) activates Src [HPRD, KEGG, PhosphoPoint, Sparser; PMID 8940173, 32683421]
- Insr acts on Src [Adhesome, HPRD, NetworKIN, PhosphoPoint; PMID 15337529, 17570479]
- Lck acts on Src [NetworKIN, REACH, Wang; PMID 17570479, 23219913]
- Lrp1 activates Src [Adhesome, HPRD; PMID 11854294, 12789267]
- Pak2 (Serine/threonine-protein kinase PAK 2) acts on Src [DOMINO, HPRD, Lit-BM-17, PhosphoPoint, SPIKE; PMID 16374509, 12215529]
- Pelp1 activates Src [Cui2007, HPRD, NetPath, Wang; PMID 12415108, 15466214]
- Pip5k1c activates Src [Adhesome; PMID 14691141, 15623515]
- Ppp2ca (Serine/threonine-protein phosphatase 2A catalytic subunit alpha isoform) inhibits Src [DEPOD, SIGNOR; PMID 10322434, 18069897]
- Ppp2cal1 inhibits Src [DEPOD, SIGNOR; PMID 10322434, 18069897]
- Ptpn13 inhibits (majority of sources) or activates Src [NCI-PID, SIGNOR, Wang; PMID 11983165, 19307596]
- Ptprb inhibits Src [REACH, SIGNOR; PMID 20301196, 27314562]
- Rala (Ras-related protein Ral-A) activates Src [NCI-PID, Wang; PMID 10675331, 12110590]
- Ret (Proto-oncogene tyrosine-protein kinase receptor Ret) acts on Src [BioGRID, HPRD, Li2012, PhosphoPoint, SPIKE, Wang; PMID 10070972, 16189514]
- Rps6ka3 acts on Src [NetworKIN, SIGNOR; PMID 17570479, 18156174]
- Tlr3 acts on Src [InnateDB, SPIKE, Sparser; PMID 16858407, 32272583]
- Vav1 activates Src [Adhesome, Li2012; PMID 1311423, 1531699]
- A0A0G2JWY9 inhibits Src [SIGNOR; PMID 18069897]
- A0A8I5Y5L2 activates Src [Cui2007, REACH, Wang; PMID 25428919]
- A0A8I5ZN56 inhibits Src [Adhesome, DEPOD, Wang; PMID 15850787]
- A0A8I6AGH2 activates Src [Adhesome, HPRD; PMID 14523024]
- A6J0X0 activates Src [SIGNOR; PMID 26059978]
- A6JRM7 activates Src [IntAct, REACH, SIGNOR; PMID 22439932]
- A6KCT9 activates Src [Adhesome, Wang; PMID 10592173]
- Acp1 activates (majority of sources) or inhibits Src [DEPOD, KEGG, KEGG-MEDICUS, SIGNOR; PMID 19088431]
- Adam12 activates Src [Adhesome, HPRD; PMID 11127814]
- Afap1 acts on Src [HPRD, Li2012, SIGNOR; PMID 9655255]
- Amotl2 activates Src [SIGNOR; PMID 21937427]
- Bcr (Breakpoint cluster region protein) acts on Src [HPRD, Li2012, PhosphoPoint; PMID 1383690]
- Capn1 inhibits (majority of sources) or activates Src [Adhesome, Wang; PMID 7685344]
- Cblb inhibits Src [CA1, Cui2007, DOMINO, Wang; PMID 11448952]
- Cdk2 acts on Src [HPRD, NetworKIN, PhosphoSite, phosphoELM; PMID 17570479]
- Chek1 (Serine/threonine-protein kinase Chk1) activates Src [PhosphoSite, REACH, SIGNOR, Sparser; PMID 29954829]
- D4A5V8 activates Src [SIGNOR; PMID 25377781]
- Dcc activates Src [SIGNOR; PMID 15494734]
- Fermt2 activates Src [SIGNOR; PMID 26037143]
- Gab1 acts on Src [Adhesome, Li2012; PMID 12808090]
- Gnas (Guanine nucleotide-binding protein G(s) subunit alpha isoforms XLas) activates Src [KEGG, SIGNOR; PMID 11007482]
- Gnas (Protein ALEX) activates Src [KEGG, SIGNOR; PMID 11007482]
- Gnas (Guanine nucleotide-binding protein G(s) subunit alpha isoforms short) activates Src [KEGG, SIGNOR; PMID 11007482]
- Gnas (Neuroendocrine secretory protein 55) activates Src [KEGG, SIGNOR; PMID 11007482]
- Gucy2c (Guanylyl cyclase C) acts on Src [HPRD, PhosphoPoint; PMID 12649275]
- Hgf (Hepatocyte growth factor) activates Src [REACH, Sparser, Wang; PMID 23524339]
- Inppl1 activates Src [Adhesome, HPRD; PMID 12235291]
- Itgb4 activates Src [Adhesome, Wang; PMID 10592173]
- Itgb6 (Integrin beta-6) activates Src [Adhesome, Wang; PMID 10592173]
- Itgb8 activates Src [Adhesome, Wang; PMID 10592173]
- Mapk15 acts on Src [HPRD, PhosphoPoint; PMID 11875070]
- Mapk8 activates Src [KEGG, NetworKIN; PMID 17570479]
- Mylk acts on Src [HPRD, PhosphoPoint; PMID 10362724]
- Ostf1 (Osteoclast-stimulating factor 1) activates Src [Adhesome; PMID 15135048]
- Pdgfb activates Src [Sparser, Wang; PMID 15845350]
- Pik3cg activates Src [PhosphoSite, REACH, SIGNOR; PMID 27169346]
- Pkd1 activates Src [Adhesome, HPRD; PMID 11113628]
- Plcg2 acts on Src [REACH, Wang; PMID 26101325]
- Ppp2cb (Serine/threonine-protein phosphatase 2A catalytic subunit beta isoform) acts on Src [DEPOD; PMID 10322434]
- Prkd1 (Serine/threonine-protein kinase D1) activates Src [HPRD, Li2012, PhosphoPoint, Wang; PMID 12637538]
- Ptbp2 (Polypyrimidine tract-binding protein 2) inhibits Src [SIGNOR; PMID 11003644]
- Pten inhibits Src [REACH, SIGNOR, Sparser; PMID 22482061]
- Ptger3 activates Src [SIGNOR; PMID 15331179]
- Ptprg inhibits Src [SIGNOR; PMID 25624455]
- Ptpro inhibits Src [SIGNOR; PMID 25301722]
- Rhoa (Transforming protein RhoA) inhibits Src [Adhesome; PMID 10592173]
- Sdc2 activates Src [REACH, Wang; PMID 22471946]
- Skap1 acts on Src [HPRD, Li2012, NetPath; PMID 9195899]
- Smo activates Src [SIGNOR; PMID 18455992]
- Tiam1 activates Src [Adhesome, HPRD; PMID 12810717]
- Tnc activates Src [NCI-PID, Wang; PMID 19470583]
- Trpv4 (Transient receptor potential cation channel subfamily V member 4) acts on Src [HPRD, Li2012; PMID 12538589]
- Vcl activates Src [Adhesome, HPRD, Wang; PMID 15229287]
- Signalling regulators without a cited paper, each acts on Src: A0A8I5ZYM4, A0A8I6A6S0, A6IFX6, A6K295, A6KIJ0, Cdk10, Cdk11b, Cdk12, Cdk16, Cdk18, Cdk20, Cdk7, Cdk9, Prkx [HPRD, PhosphoSite, phosphoELM]; Zap70 [Li2012, Wang]
- Signalling regulators without a cited paper, each activates Src: A0A8I6APZ5, A6HDW9, A6IKR9, A6K2B2, Actn2, Actn3, Actn4, Capns1, Casp8, Col1a1, Cripto, Ctnna1, Ephb1, Flt1, Fn1, Gnb1, Gpc1, Icam1, Itga1, Itga4, Itga9, Lama1, Pdgfd, Plau, Plaur, S1pr3, Tln1, Vcam1, Vegfa, Vtn, Zyx [Wang]; A6KTJ2, Fgfr3, Gna13, Itga11, Itga2b, Itga5, Prelid3b, Shc2, Uggt1 [KEGG]; Diaph1, Gna12 [Cui2007, Wang]; Itgav [KEGG, Wang]
- Signalling regulators without a cited paper, each inhibits Src: Capn2, Rgs1 [Wang]; Ppara [Cui2007, Wang]
- Esr1 induces transcription of Src [ExTRI, PAZAR, RegNetwork, TRED, DoRothEA confidence A; PMID 20160136, 20460377, 22865929]
- Sp1 (Transcription factor Sp1) induces transcription of Src [ExTRI, ReMap, RegNetwork, TRED, TRRUST, DoRothEA confidence A; PMID 10625617, 19112177]
- Rbpj induces transcription of Src [ReMap, TFactS, DoRothEA confidence D; PMID 15979417]
- Taf1 induces transcription of Src [TRRUST; PMID 14993269]
- Dephosphorylation at Ser12 by Ppp2ca [SIGNOR; PMID 18069897]; Ppp2cal1 [SIGNOR; PMID 18069897]
- Phosphorylation at Ser12 by Prkcd [HPRD, PhosphoSite, SIGNOR, Sparser, phosphoELM; PMID 18069897, 23702846]; Prkca [HPRD, KEA, PhosphoSite, SIGNOR, phosphoELM; PMID 2996780, 2136766]; Prkcd [SIGNOR; PMID 18069897]; Prkca [SIGNOR; PMID 2996780]; Ppp2ca [SIGNOR; PMID 18069897]; Ppp2cal1 [SIGNOR; PMID 18069897]
- Phosphorylation at Ser17 by Prkaca [HPRD, KEA, PhosphoSite, SIGNOR, phosphoELM; PMID 15546918, 18088087, 19651622, 19664994, 20166139, 11804588, 17081983]; Prkaca [SIGNOR; PMID 11804588]; Prkx [HPRD, PhosphoSite, phosphoELM]
- Phosphorylation at Ser70 by Pik3cg [PhosphoSite, REACH, SIGNOR; PMID 27169346]
- Phosphorylation at Ser75 by Cdk5 [HPRD, KEA, PhosphoNetworks, PhosphoSite, REACH, SIGNOR, Sparser, dbPTM, phosphoELM; PMID 10544291, 18691976, 19415658, 17192257, 12801906, 21442427, 29196663, 30963106, 33798451, 19369195]; Cdk1 [HPRD, PhosphoSite, REACH, phosphoELM; PMID 12801906, 30963106]; Cdk2 [HPRD, PhosphoSite, phosphoELM]; Cdk10 [HPRD, PhosphoSite, phosphoELM]; A0A8I6A6S0 [HPRD, PhosphoSite, phosphoELM]; A6K295 [HPRD, PhosphoSite, phosphoELM]; Cdk7 [HPRD, PhosphoSite, phosphoELM]; A0A8I5ZYM4 [HPRD, PhosphoSite, phosphoELM]; A6KIJ0 [HPRD, PhosphoSite, phosphoELM]; Cdk11b [HPRD, PhosphoSite, phosphoELM]; Cdk9 [HPRD, PhosphoSite, phosphoELM]; Cdk12 [HPRD, PhosphoSite, phosphoELM]; Cdk16 [HPRD, PhosphoSite, phosphoELM]; A6IFX6 [HPRD, PhosphoSite, phosphoELM]; Cdk18 [HPRD, PhosphoSite, phosphoELM]; Cdk20 [HPRD, PhosphoSite, phosphoELM]
- Phosphorylation at Tyr93 by Src [KEA; PMID 9655255]
- Phosphorylation at Tyr216 by Src [HPRD, KEA, PhosphoSite, SIGNOR, phosphoELM; PMID 12753909]
- Dephosphorylation at Tyr338 by Ptpn6 [DEPOD, HPRD; PMID 9261115]
- Phosphorylation at Tyr338 by Src [KEA, PhosphoSite, phosphoELM; PMID 7578094]
- Dephosphorylation at Tyr419 by Ptpn1 [DEPOD, HPRD, SIGNOR; PMID 11007774, 15866871, 16115959, 17974954, 9261115]; Pten [SIGNOR; PMID 22482061]; Ptpn11 [SIGNOR; PMID 18482983]; Ptpro [SIGNOR; PMID 25301722]; Pten [SIGNOR; PMID 22482061]; A0A8I6GI01 [SIGNOR; PMID 18482983]; A0A8I6GK94 [SIGNOR; PMID 22898603]; Ptprg [SIGNOR; PMID 25624455]; Ptpn6 [DEPOD, HPRD; PMID 9261115]; Ptpn2 [DEPOD, HPRD; PMID 15696169]
- Phosphorylation at Tyr419 by Src [BEL-Large-Corpus, HPRD, KEA, PhosphoSite, REACH, RLIMS-P, Reactome, SIGNOR, Sparser, phosphoELM; PMID 14661060, 15466214, 17016520, 17389395, 19664994, 9988270, 11278940, 11804588, 15489898, 17081983, 17192257, 6273838, 7578094, 11149930, 11882598, 11940607, 12014987, 12402152, 12509223, 12748308, 15212693, 15451029, 15958584, 16511561, 16638134, 1705002, 1707141, 17188706, 18069897, 18205698, 18460189, 18583343, 19513066, 19563782, 19602257, 20682655, 20738847, 20833166, 21399647, 21496428, 21915273, 22197222, 22276155, 22310287, 22353809, 22390300, 22457730, 22541814, 22675553, 22848394, 22920546, 23335000, 23349873, 23691193, 23923048, 24136222, 24260357, 24358106, 24675741, 24709904, 24829380, 25071818, 25077631, 25144189, 25287652, 25339152, 25505586, 25585026, 25742624, 25779657, 25860930, 25937636, 26071201, 26142315, 26216901, 26358373, 26381822, 26444028, 26446601, 26453921, 26461366, 26466383, 26689988, 26928584, 26984511, 27101103, 27115835, 27387461, 27391443, 27432652, 27480221, 27611995, 27716204, 27760157, 27935824, 28068967, 28178691, 29464048, 30285892, 34290270, 7592753, 9477973, 9523754, 9679153]; Ptk2 [NCI-PID, REACH, RLIMS-P, SIGNOR, Sparser; PMID 15277544, 15485841, 16679515, 17828307, 20955590, 22766276, 25724666, 28213315, 29036202, 31246957, 31940873, 32352989, 35257717]; A6JD04 [HPRD, KEA, PhosphoSite, SIGNOR, Sparser, phosphoELM; PMID 11278940, 11804588, 14661060, 15489898, 17081983, 6273838, 7578094, 9988270, 15845350]; Csk [NCI-PID, PhosphoSite, REACH; PMID 11489946, 14967142, 16537894, 24632723, 26751575, 31287657]; Ptpn1 [NCI-PID, REACH, SIGNOR, Sparser; PMID 11007774, 11346638, 15866871, 16115959, 32098194]; A0A8I6GI01 [REACH, RLIMS-P, SIGNOR; PMID 18482983, 18757826, 24632723]; Ptk2 [SIGNOR; PMID 17828307]; Pdgfrb [HPRD, PhosphoSite, SIGNOR, phosphoELM; PMID 15489898]; Pdgfra [SIGNOR; PMID 15489898]; Ptprg [SIGNOR; PMID 25624455]; Prkaca [HPRD, PhosphoSite, phosphoELM]; Gsk3b [PhosphoSite]; Ptk2b [NCI-PID, PhosphoSite]; Chek1 [PhosphoSite]; Ephb2 [PhosphoSite]; Axl [PhosphoSite]
- Dephosphorylation at Tyr425 by Ptpn1 [SIGNOR; PMID 11007774]; Ptpro [SIGNOR; PMID 25301722]; Pten [SIGNOR; PMID 22482061]; A0A8I6GI01 [SIGNOR; PMID 18482983]
- Phosphorylation at Ser493 by Gsk3b [PhosphoSite, SIGNOR, Sparser; PMID 33388549]
- Dephosphorylation at Tyr530 by Ptpn1 [DEPOD, HPRD; PMID 11007774, 15866871, 16115959, 17974954, 12468645, 8647855, 9261115]; Ptpra [HPRD; PMID 10698938, 10787408, 12468645, 15588985, 7691597, 8647855, 9261115]; Ptpn6 [DEPOD, HPRD; PMID 9261115, 12468645, 8647855]
- Phosphorylation at Tyr530 by Csk [HPRD, KEA, NCI-PID, PhosphoNetworks, PhosphoSite, REACH, RLIMS-P, SIGNOR, Sparser, dbPTM, phosphoELM; PMID 12387813, 12468645, 3103926, 7678701, 9208935, 10838156, 11007482, 1383688, 15363460, 15845350, 16168436, 16227616, 18614016, 19827767, 20337577, 20525307, 20657842, 21442427, 21632985, 21940449, 22323292, 22689825, 22823952, 23159740, 23378895, 23571270, 24632723, 25372749, 25523213, 26030592, 26234813, 26453921, 26868366, 27294960, 27391443, 27888154, 28178691, 28326224, 28784162, 28974561, 30899760, 31287657, 32069833, 32132891, 33079227, 7592628, 7680927, 9363641, 9523754, 19369195, 19534553, 7525268]; Src [HPRD, PhosphoSite, REACH, RLIMS-P, SIGNOR, Sparser, phosphoELM; PMID 15363460, 15845350, 20945416, 23051580, 23378895, 23571270, 23824743, 23940616, 24515523, 25585026, 26234813, 26453921, 27294960, 27391443, 28178691, 32132891, 7592753, 7678701, 8755732]; Ptpn1 [NCI-PID, REACH, Reactome, SIGNOR; PMID 11007774, 11346638, 12857726, 15866871, 17974954, 18332219, 25585026]; Ptpra [NCI-PID, SIGNOR; PMID 10228160, 10698938, 11238661, 16227616, 17974954, 7691597]; Fgr [HPRD, KEA, PhosphoSite, SIGNOR, phosphoELM; PMID 12387813, 12468645, 3103926, 7678701, 9208935]; A0A8I6GK94 [NCI-PID, SIGNOR; PMID 10428027, 15735685, 18936167]; Ptpn6 [SIGNOR; PMID 17974954, 9261115]; A0A8I6GI01 [SIGNOR; PMID 17974954]; Ptprg [SIGNOR; PMID 25624455]; Ptpre [SIGNOR; PMID 15522235]; Acp1 [SIGNOR; PMID 19088431]; Ptpn21 [SIGNOR; PMID 15143158]; Chek1 [PhosphoSite]
- Binding partners, no direction known: A0A0G2JYK8 [IntAct, Lit-BM-17, SPIKE; PMID 18155796]; A0A8I5YBF8 [DOMINO, SPIKE; PMID 17474147]; A0A8I6AK00 [Cui2007, Wang]; A0A8I6G4V0 [DOMINO, HINT; PMID 12138090, 16741966]; A6HBN7 [DOMINO, SPIKE; PMID 17474147]; A6HI87 [DOMINO, SPIKE; PMID 17474147]; A6HJH6 [DOMINO, SPIKE; PMID 17474147]; A6I8Q0 [DOMINO, SPIKE; PMID 17474147]; A6ISC6 [DOMINO, SPIKE; PMID 17474147]; A6K956 [DOMINO, SPIKE; PMID 17474147]; A6KC47 [BioGRID, HINT, InnateDB, Lit-BM-17; PMID 21917910, 12796488, 12893883, 15919723, 15249124, 20371703]; A6KHS5 [DOMINO, SPIKE; PMID 17474147]; A6KI36 [HINT, Lit-BM-17; PMID 10567404, 10847592, 11158331]; A6KIB5 [DOMINO, SPIKE; PMID 17474147]; A6KMQ8 [IntAct, Lit-BM-17, SPIKE; PMID 18155796]; A6KMR1 [IntAct, Lit-BM-17, SPIKE; PMID 18155796]; A6KP05 [DOMINO, SPIKE; PMID 17474147]; Acap1 [DOMINO, SPIKE; PMID 17474147]; Acta1 [SPIKE, Wang; PMID 16291744]; Actb [Adhesome, SPIKE; PMID 19903481]; Adgre5 [DOMINO, SPIKE; PMID 17474147]; Aire [DOMINO, SPIKE; PMID 17474147]; Akap6 [DOMINO, SPIKE; PMID 17474147]; Asap2 [Adhesome, DOMINO, Lit-BM-17, SPIKE; PMID 10022920, 17474147]; Bicra [DOMINO, SPIKE; PMID 17474147]; Bmpr2 [HINT, InnateDB; PMID 16002577, 17576816]; Cast [DOMINO, SPIKE; PMID 17474147]; Cdc37 [BioGRID, HINT, IntAct; PMID 11085988, 32707033, 33961781, 31980649]; Celsr2 [DOMINO, SPIKE; PMID 17474147]; Ckap5 [DOMINO, SPIKE; PMID 17474147]
- Binding partners, no direction known: Crebbp [BioGRID, Cui2007, SPIKE, Wang; PMID 22364282, 16713569]; Cul9 [DOMINO, SPIKE; PMID 17474147]; Cyp4f1 [DOMINO, SPIKE; PMID 17474147]; Cyp4f4 [DOMINO, SPIKE; PMID 17474147]; D3ZBZ0 [IntAct, Lit-BM-17, SPIKE; PMID 18155796]; Dlgap1 [DOMINO, SPIKE; PMID 17474147]; Dock3 [DOMINO, SPIKE; PMID 17474147]; Eif3d [DOMINO, SPIKE; PMID 17474147]; Epb41l3 [DOMINO, SPIKE; PMID 17474147]; Extl3 [DOMINO, SPIKE; PMID 17474147]; Fanca [DOMINO, SPIKE; PMID 17474147]; Flacc1 [DOMINO, SPIKE; PMID 17474147]; Gns [DOMINO, SPIKE; PMID 17474147]; Grip1 [Cui2007, Wang]; Hoxc8 [DOMINO, SPIKE; PMID 17474147]; Id4 [DOMINO, SPIKE; PMID 17474147]; Inpp5d [Adhesome, Wang; PMID 10794720]; Isg20l1 [DOMINO, SPIKE; PMID 17474147]; Isg20l2 [DOMINO, SPIKE; PMID 17474147]; Isg20l3 [DOMINO, SPIKE; PMID 17474147]; LOC100361259 [DOMINO, SPIKE; PMID 17474147]; LOC102552940 [IntAct, Lit-BM-17, SPIKE; PMID 18155796]; Lig3 [DOMINO, SPIKE; PMID 17474147]; Lnx1 [DOMINO, Lit-BM-17, SPIKE; PMID 17936276]; Lpxn [Adhesome, Wang; PMID 16914530]; Med28 [HINT, HPRD, IntAct, Lit-BM-17, SPIKE; PMID 16899217, 16964398, 17145710]; Mepe [DOMINO, SPIKE; PMID 17474147]; Mki67 [DOMINO, SPIKE; PMID 17474147]; Nop2 [Cui2007, Wang]; Nxph3 [DOMINO, SPIKE; PMID 17474147]
- Binding partners, no direction known: Ogn [DOMINO, SPIKE; PMID 17474147]; Pax3 [DOMINO, SPIKE; PMID 17474147]; Pax7 [DOMINO, SPIKE; PMID 17474147]; Pdia2 [DOMINO, SPIKE; PMID 17474147]; Pgr [BioGRID, HINT, HPRD, Lit-BM-17; PMID 15937332, 12612073, 12650714, 15601848]; Phactr2 [DOMINO, SPIKE; PMID 17474147]; Ppargc1a [Cui2007, Wang]; Prickle3 [DOMINO, SPIKE; PMID 17474147]; Ralgapb [DOMINO, SPIKE; PMID 17474147]; Rara [HINT, InnateDB, Lit-BM-17; PMID 10454579, 12612084, 15249124, 17363140, 17641689, 20338915]; Rin3 [DOMINO, SPIKE; PMID 17474147]; Rpl10 [DOMINO, HINT; PMID 12138090, 16741966]; Rpl13 [DOMINO, SPIKE; PMID 17474147]; Rtn4 [DOMINO, SPIKE; PMID 17474147]; Selenon [DOMINO, SPIKE; PMID 17474147]; Sh3kbp1 [Adhesome, InnateDB; PMID 15707590, 17985933, 22833562]; Shank2 [DOMINO, SPIKE; PMID 17474147]; Shroom2 [DOMINO, SPIKE; PMID 17474147]; Smad4 [Cui2007, Wang]; Snx17 [DOMINO, SPIKE; PMID 17474147]; Snx3 [DOMINO, SPIKE; PMID 17474147]; Sos2 [DOMINO, SPIKE; PMID 17474147]; Sp1 [DOMINO, SPIKE; PMID 17474147]; Sprr2d [IntAct, Lit-BM-17, SPIKE; PMID 18155796]; Sprr2l1 [IntAct, Lit-BM-17, SPIKE; PMID 18155796]; Thy1 [Adhesome, Wang; PMID 17027000]; Tnfrsf1a [BioGRID, HINT, InnateDB; PMID 9237663, 18606683, 15707590]; Zmynd8 [Cui2007, Wang]